Organism: Trichophyton soudanense CBS 452.61. Proteins placed by automatic annotation (unreviewed entries).

Sub-pathway: L-glutamate 5-semialdehyde from L-glutamate
Step 2 of 2: glutamate-5-semialdehyde dehydrogenase (EC 1.2.1.41). Genes: H105_04897 (A0A022XS63)
  L-glutamate 5-semialdehyde + phosphate + NADP(+) = L-glutamyl 5-phosphate + NADPH + H(+) [RHEA:19541]

Sub-pathway: L-glutamate 5-semialdehyde from L-ornithine
Step 1 of 1: ornithine aminotransferase (EC 2.6.1.13). Genes: H105_03542 (A0A022XVJ2)
  a 2-oxocarboxylate + L-ornithine = L-glutamate 5-semialdehyde + an L-alpha-amino acid [RHEA:13877]

Pathway: L-proline biosynthesis (amino-acid biosynthesis) in Trichophyton soudanense CBS 452.61.
